2-deoxy-D-ribose 1-phosphate degradation in Anaerobranca gottschalkii DSM 13577

Class: Carbohydrate degradation. Proteins placed by automatic annotation (unreviewed entries).

Sub-pathway: D-glyceraldehyde 3-phosphate and acetaldehyde from 2-deoxy-alpha-D-ribose 1-phosphate
Step 2 of 2: deoxyribose-phosphate aldolase (EC 4.1.2.4). Genes: deoC (SAMN03080614_101023, A0A1H9ZK78)
  2-deoxy-D-ribose 5-phosphate = D-glyceraldehyde 3-phosphate + acetaldehyde [RHEA:12821]
